crotonyl-CoA/ethylmalonyl-CoA/hydroxybutyryl-CoA cycle (engineered) in Minicystis rosea
Subsystem of Minicystis-rosea (paromita98/RECONSTRUCTION-OF-GENOME-SCALE-METABOLIC-MODEL), a genome-scale metabolic model of Minicystis rosea. It holds 8 reactions and 3 genes.

1. acetyl-CoA:glyoxylate C-acetyltransferase (thioester-hydrolysing, carboxymethyl-forming) (rxn00330_c0), EC 2.3.3.9, 4.1.3.2
   H2O + Acetyl-CoA + Glyoxalate => H+ + CoA + L-Malate  (cytosol)
   Genes: NZ_CP016211_1_12108254_12109780
   KEGG R00472; MetaNetX MNXR101347

2. (R)-Methylmalonyl-CoA CoA-carbonylmutase (rxn00602_c0), EC 5.4.99.2
   L-methylmalonyl-CoA <=> Succinyl-CoA  (cytosol)
   Genes: NZ_CP016211_1_1650871_1652901
   KEGG R00833; MetaNetX MNXR101661

3. Methylmalonyl-CoA epimerase (rxn01996_c0), EC 5.1.99.1
   L-methylmalonyl-CoA <=> D-methylmalonyl-CoA  (cytosol)
   KEGG R02765; MetaNetX MNXR101657

4. acyl-CoA oxidase (octadecanoyl-CoA), peroxisomal (rxn09475_c0), EC 1.3.3.6
   H+ + O2 + strcoa => H2O2 + (2E)-Octadecenoyl-CoA  (cytosol)
   Genes: NZ_CP016211_1_8252097_8253245

5. acyl-CoA oxidase (hexadecanoyl-CoA), peroxisomal (rxn09476_c0), EC 1.3.3.6
   O2 + Palmitoyl-CoA => H2O2 + (2E)-Hexadecenoyl-CoA  (cytosol)
   Genes: NZ_CP016211_1_8252097_8253245

6. acyl-CoA oxidase (rxn09477_c0), EC 1.3.3.6
   O2 + Myristoyl-CoA => H2O2 + (2E)-Tetradecenoyl-CoA  (cytosol)
   Genes: NZ_CP016211_1_8252097_8253245

7. acyl-CoA oxidase (dodecanoyl-CoA), peroxisomal (rxn09478_c0), EC 1.3.3.6
   O2 + Lauroyl-CoA => H2O2 + (2E)-Dodecenoyl-CoA  (cytosol)
   Genes: NZ_CP016211_1_8252097_8253245

8. acyl-CoA oxidase (decanoyl-CoA), peroxisomal (rxn09479_c0), EC 1.3.3.6
   O2 + Decanoyl-CoA => H2O2 + (2E)-Decenoyl-CoA  (cytosol)
   Genes: NZ_CP016211_1_8252097_8253245

Genes: NZ_CP016211_1_12108254_12109780, NZ_CP016211_1_1650871_1652901, NZ_CP016211_1_8252097_8253245